Glutamine biosynthesis in Haemophilus influenzae 477

Genome GCF_000931575.1 (Gammaproteobacteria); 2 of 6 orthologous groups present.

- GdhA, Glutamate dehydrogenase (COG0334; EC 1.4.1.2;EC 1.4.1.4): NTHI477_RS06050 (WP_005688084.1, 449 aa)
  L-glutamate + NAD(+) + H2O = 2-oxoglutarate + NH4(+) + NADH + H(+); L-glutamate + NADP(+) + H2O = 2-oxoglutarate + NH4(+) + NADPH + H(+)
- GlnA, Glutamine synthetase (COG0174; EC 6.3.1.2): NTHI477_RS04130 (WP_044331068.1, 470 aa)
  L-glutamate + NH4(+) + ATP = L-glutamine + ADP + phosphate + H(+)
Not found in this genome: GltB1 (COG0067), GltB2 (COG0069), GltB3 (COG0070), GltD (COG0493)
